Thiamine metabolism in unclassified Bacteroides (metagenomic species pangenome msp_1493)
Subsystem of Gut microbiome atlas model msp_1493, a genome-scale metabolic model of unclassified Bacteroides (metagenomic species pangenome msp_1493). It holds 7 reactions.
The model file names no subsystems; reactions are grouped by the subsystem or pathway that their identifiers have in BiGG, VMH, KEGG or MetaCyc, so a group may be only a fragment of its pathway.

reaction | equation | compartment | EC | gene rule | PMID
rxn02484: ATP:4-amino-5-hydroxymethyl-2-methylpyrimidine 5-phosphotransferase | ATP + Toxopyrimidine => ADP + 4-Amino-5-phosphomethyl-2-methylpyrimidine | cytosol | 2.7.1.49 | - | -
rxn03108: ATP:4-amino-2-methyl-5-phosphomethylpyrimidine phosphotransferase | ATP + 4-Amino-5-phosphomethyl-2-methylpyrimidine <=> ADP + 4-Amino-2-methyl-5-diphosphomethylpyrimidine | cytosol | 2.7.4.7 | - | -
rxn02305: 2-Methyl-4-amino-5-hydroxymethylpyrimidine-diphosphate:4-methyl-5- | H+ + 4-Methyl-5--2-phosphoethyl-thiazole + 4-Amino-2-methyl-5-diphosphomethylpyrimidine <=> PPi + Thiamine phosphate | cytosol | 2.5.1.3 | - | -
rxn00438: ATP:thiamin-phosphate phosphotransferase | ATP + Thiamine phosphate <=> ADP + TPP | cytosol | 2.7.4.16 | - | -
rxn00436: Thiamin diphosphate phosphohydrolase | H2O + TPP => Phosphate + H+ + Thiamine phosphate | cytosol | 3.6.1.15 | - | -
rxn01539: thiamin phosphatase, extracellular | H2O + Thiamine phosphate => Phosphate + H+ + Thiamin | cytosol | 3.1.3.-, 3.1.3.2 | - | -
rxn03909: 1-Deoxy-D-xylulose-5-phosphate pyruvate-lyase (carboxylating) | Pyruvate + H+ + Glyceraldehyde3-phosphate => CO2 + 1-deoxy-D-xylulose5-phosphate | cytosol | 2.2.1.7 | - | -